GMP biosynthesis in Daedalea quercina L-15889

Class: Purine metabolism. Proteins placed by automatic annotation (unreviewed entries).

Sub-pathway: GMP from XMP (L-Gln route)
Step 1 of 1: GMP synthase (glutamine-hydrolyzing) (EC 6.3.5.2). Genes: DAEQUDRAFT_812835 (A0A165NVZ4)
  XMP + L-glutamine + ATP + H2O = GMP + L-glutamate + AMP + diphosphate + 2 H(+) [RHEA:11680]
